Protoheme biosynthesis in Quisquiliibacterium transsilvanicum

Class: Porphyrin-containing compound metabolism. Proteins placed by automatic annotation (unreviewed entries).

Sub-pathway: protoheme from protoporphyrin-IX
Step 1 of 1: protoporphyrin ferrochelatase (EC 4.98.1.1); coproporphyrin ferrochelatase (EC 4.99.1.9). Genes: hemH (HNQ70_000969, A0A7W8HFC6)
  heme b + 2 H(+) = protoporphyrin IX + Fe(2+) [RHEA:22584]
  Fe-coproporphyrin III + 2 H(+) = coproporphyrin III + Fe(2+) [RHEA:49572]

Not placed at a step:
Other members. Genes: HNQ70_000646 (A0A7W8HEL2)
